Organism: Sorghum bicolor
Source: MapMan bin assignment (PLAZA 5.0)

Genes assigned to this bin (1):
- LOC110432431 (photosystem I chlorophyll a/b-binding protein 2, chloroplastic)

MapMan bin: Photosynthesis > photophosphorylation > photosystem I > LHC-I complex > component LHCa2
Identifier: 1.1.4.1.2
Parent bin: Photosynthesis > photophosphorylation > photosystem I > LHC-I complex
